DTTP biosynthesis in Pseudidiomarina sediminum

Class: Pyrimidine metabolism. Proteins placed by automatic annotation (unreviewed entries).

Member: thymidylate synthase (EC 2.1.1.45). Genes: thyA (CWI80_04580, A0A432ZB71)
  dUMP + (6R)-5,10-methylene-5,6,7,8-tetrahydrofolate = 7,8-dihydrofolate + dTMP [RHEA:12104]
